Organism: Chenopodium quinoa
Source: MapMan bin assignment (MapMan store resource 546)

Genes assigned to this bin (4):
aur62000241-ra, aur62006588-ra, aur62036270-ra, aur62039720-ra

MapMan bin: Solute transport > carrier-mediated transport > APC superfamily > aromatic amino acid transporter (HAAAP)
Identifier: 24.2.3.8
Parent bin: Solute transport > carrier-mediated transport > APC superfamily
